Organism: Mus musculus
Source: Rat Genome Database disease ontology annotations
Evidence codes: ISO sequence orthology

Genes annotated directly (1):
- Krit1 (KRIT1, ankyrin repeat containing): ISO from ClinVar

Disease: Hyperkeratotic Cutaneous Capillary-Venous Malformations Associated with Cerebral Capillary Malformations
Identifier: DOID:9002924
Parent terms: is a Skin Abnormalities; is a Central Nervous System Vascular Malformations
